MapMan bin: Solute transport > carrier-mediated transport > MOP superfamily > MATE family
Species: Daucus carota
Database: MapMan bin assignment (PLAZA 5.0)
Identifier: 24.2.4.1
Parent bin: Solute transport > carrier-mediated transport > MOP superfamily
Child terms with annotated genes: Solute transport > carrier-mediated transport > MOP superfamily > MATE family > metabolite transporter (DTX) (46); Solute transport > carrier-mediated transport > MOP superfamily > MATE family > metabolite transporter (EDS5) (3); Solute transport > carrier-mediated transport > MOP superfamily > MATE family > metal-citrate complex transporter (FRD) (7)

Solute transport > carrier-mediated transport > MOP superfamily > MATE family > metabolite transporter (DTX) (46):
- DCAR_002071
- DCAR_004679
- DCAR_006938
- DCAR_008150
- DCAR_008423
- DCAR_009382
- DCAR_010718
- DCAR_011378
- DCAR_011665
- DCAR_011666
- DCAR_011667
- DCAR_012838
- DCAR_014600
- DCAR_015163
- DCAR_015165
- DCAR_015166
- DCAR_016028
- DCAR_016029
- DCAR_016951
- DCAR_018165
- DCAR_018648
- DCAR_018788
- DCAR_019300
- DCAR_019656
- DCAR_019658
- DCAR_020009
- DCAR_020636
- DCAR_020637
- DCAR_021077
- DCAR_021078
- DCAR_021173
- DCAR_023105
- DCAR_023294
- DCAR_023621
- DCAR_025893
- DCAR_025894
- DCAR_025895
- DCAR_025896
- DCAR_025898
- DCAR_025899
- DCAR_026514
- DCAR_026847
- DCAR_028655
- DCAR_031150
- DCAR_031151
- DCAR_032287

Solute transport > carrier-mediated transport > MOP superfamily > MATE family > metabolite transporter (EDS5) (3):
- DCAR_003677
- DCAR_003646
- DCAR_028948

Solute transport > carrier-mediated transport > MOP superfamily > MATE family > metal-citrate complex transporter (FRD) (7):
DCAR_023999, DCAR_011584, DCAR_003211, DCAR_006291, DCAR_022402, DCAR_022401, DCAR_002071
